Propanoyl-CoA degradation in Sphingobium yanoikuyae ATCC 51230

Class: Metabolic intermediate metabolism. Proteins placed by automatic annotation (unreviewed entries).

Sub-pathway: succinyl-CoA from propanoyl-CoA
Step 1 of 3: propionyl-CoA carboxylase (EC 6.4.1.3). Genes: HMPREF9718_00221 (K9DHT6)
  propanoyl-CoA + hydrogencarbonate + ATP = (S)-methylmalonyl-CoA + ADP + phosphate + H(+) [RHEA:23720]
